Cellular respiration > oxidative phosphorylation > cytochrome c oxidase complex > accessory assembly components > component COX17
Petunia axillaris, MapMan bin assignment (PLAZA 5.0)

Identifier: 2.4.5.2.5
Parent bin: Cellular respiration > oxidative phosphorylation > cytochrome c oxidase complex > accessory assembly components

Genes assigned to this bin (2):
- Peaxi162Scf00027g00225
- Peaxi162Scf00069g01430
